Organism: Yokenella regensburgei W13, genome GCF_012109195.1 (Gammaproteobacteria); 4 of 6 orthologous groups of one pathway present.

- PpsA, Phosphoenolpyruvate synthase/pyruvate phosphate dikinase (COG0574; EC 2.7.9.1;EC 2.7.9.2): HEC60_RS06860 (WP_006820186.1, 792 aa)
  pyruvate + phosphate + ATP = phosphoenolpyruvate + AMP + diphosphate + H(+); pyruvate + ATP + H2O = phosphoenolpyruvate + AMP + phosphate + 2 H(+)
- PckA, Phosphoenolpyruvate carboxykinase, ATP-dependent (COG1866; EC 4.1.1.49): HEC60_RS16420 (WP_006817562.1, 538 aa)
  oxaloacetate + ATP = phosphoenolpyruvate + ADP + CO2
- Fbp, Fructose-1,6-bisphosphatase (COG0158; EC 3.1.3.11): HEC60_RS20110 (WP_006816846.1, 332 aa)
  beta-D-fructose 1,6-bisphosphate + H2O = beta-D-fructose 6-phosphate + phosphate
- SuhB, Archaeal fructose-1,6-bisphosphatase (COG0483; EC 3.1.3.11): HEC60_RS11980 (WP_087943292.1, 268 aa)
  beta-D-fructose 1,6-bisphosphate + H2O = beta-D-fructose 6-phosphate + phosphate
Not found in this genome: PckG (COG1274), FbpC (COG3855)

Pathway or system: Gluconeogenesis.
